Organism: Nitrospirillum iridis. Proteins placed by automatic annotation (unreviewed entries).

Sub-pathway: UDP-N-acetyl-alpha-D-glucosamine from N-acetyl-alpha-D-glucosamine 1-phosphate
Step 1 of 1: UDP-N-acetylglucosamine diphosphorylase (EC 2.7.7.23); glucosamine-1-phosphate N-acetyltransferase (EC 2.3.1.157). Genes: glmU (FHS74_001889, A0A7X0AWE8)
  N-acetyl-alpha-D-glucosamine 1-phosphate + UTP + H(+) = UDP-N-acetyl-alpha-D-glucosamine + diphosphate [RHEA:13509]
  alpha-D-glucosamine 1-phosphate + acetyl-CoA = N-acetyl-alpha-D-glucosamine 1-phosphate + CoA + H(+) [RHEA:13725]

Pathway: UDP-N-acetyl-alpha-D-glucosamine biosynthesis (nucleotide-sugar biosynthesis) in Nitrospirillum iridis.
